Proline degradation in Pseudodesulfovibrio aespoeensis Aspo-2

Genome GCF_000176915.2 (Thermodesulfobacteriota); 2 of 2 orthologous groups present.

- AdhE, Succinate-semialdehyde dehydrogenase (COG1012; EC 1.2.1.16): DAES_RS11160 (WP_013515130.1, 1004 aa)
  (1) succinate semialdehyde + NADP(+) + H2O = succinate + NADPH + 2 H(+). (2) succinate semialdehyde + NAD(+) + H2O = succinate + NADH + 2 H(+)
- PutA, Proline dehydrogenase (COG0506; EC 1.5.5.2): DAES_RS03505 (WP_013513653.1, 318 aa), DAES_RS11160 (WP_013515130.1, 1004 aa)
  L-proline + a quinone = (S)-1-pyrroline-5-carboxylate + a quinol + H(+)
